A KEGG organism pathway
Organism: Meiothermus taiwanensis (Prokaryotes > Bacteria > Deinococcota > Meiothermus)
Genes are placed on KEGG's reference pathway by orthology. The organism may not use every step.

[Reactions]
  L-Selenocysteine => L-Alanine + Hydrogen selenide. L-Selenocysteine + Reduced acceptor <=> Hydrogen selenide + L-Alanine + Acceptor (R03599, EC 4.4.1.16). Catalysed by cysteine desulfurase / selenocysteine lyase: Mtai_v1c07550, Mtai_v1c29290.
  Selenate => Adenylyl selenate. ATP + Selenate <=> Diphosphate + Adenylyl selenate (R04929, EC 2.7.7.4). Catalysed by sulfate adenylyltransferase: Mtai_v1c21800.
  L-Selenocysteine => L-Selenocystathionine. O-Phosphorylhomoserine + L-Selenocysteine <=> L-Selenocystathionine + Orthophosphate (R04944, EC 2.5.1.48). Catalysed by cystathionine gamma-synthase: Mtai_v1c00500.
  L-Selenocystathionine => Selenohomocysteine. L-Selenocystathionine + H2O <=> Selenohomocysteine + Ammonia + Pyruvate (R04941, EC 4.4.1.13). Catalysed by cysteine-S-conjugate beta-lyase: Mtai_v1c24480.
  Selenohomocysteine => L-Selenomethionine. Selenohomocysteine + 5-Methyltetrahydropteroyltri-L-glutamate <=> L-Selenomethionine + Tetrahydropteroyltri-L-glutamate (R09365, EC 2.1.1.14). Catalysed by 5-methyltetrahydropteroyltriglutamate--homocysteine methyltransferase: Mtai_v1c14230.
  L-Selenomethionine => Selenomethionyl-tRNA(Met). ATP + L-Selenomethionine + tRNA(Met) <=> AMP + Diphosphate + Selenomethionyl-tRNA(Met) (R04773, EC 6.1.1.10). Catalysed by methionyl-tRNA synthetase: Mtai_v1c16250.
  L-Selenocysteine => L-Selenocystathionine. O-Succinyl-L-homoserine + L-Selenocysteine <=> L-Selenocystathionine + Succinate (R04946, EC 2.5.1.48). Catalysed by cystathionine gamma-synthase: Mtai_v1c00500.
  Selenite => Hydrogen selenide. Hydrogen selenide + 3 NADP+ + 3 H2O <=> Selenite + 3 NADPH + 5 H+ (R03596, EC 1.8.1.9). Catalysed by thioredoxin reductase (NADPH): Mtai_v1c02150.
  Methylselenic acid => Methaneselenol. 2 NADPH + 2 H+ + Methylselenic acid <=> 2 NADP+ + 2 H2O + Methaneselenol (R09372, EC 1.8.1.9). Catalysed by thioredoxin reductase (NADPH): Mtai_v1c02150.

The pathway described above: Selenocompound metabolism - Meiothermus taiwanensis
KEGG pathway mtai00450
Class: Metabolism > Metabolism of other amino acids
